# Folate biosynthesis - Candidatus Reidiella endopervernicosa
KEGG pathway rev00790
Organism: Candidatus Reidiella endopervernicosa (Prokaryotes > Bacteria > other Gammaproteobacteria > Reidiella)
Genes are placed on KEGG's reference pathway by orthology. The organism may not use every step.
Class: Metabolism > Metabolism of cofactors and vitamins

Tetrahydrofolate biosynthesis, GTP => THF (module M00126, complete in this genome):
1. GTP => Formamidopyrimidine nucleoside triphosphate. GTP + H2O <=> Formamidopyrimidine nucleoside triphosphate (R00428, EC 3.5.4.16). Catalysed by GTP cyclohydrolase IB: HUE57_14890.
2. Formamidopyrimidine nucleoside triphosphate => 2,5-Diaminopyrimidine nucleoside triphosphate. Formamidopyrimidine nucleoside triphosphate + H2O <=> 2,5-Diaminopyrimidine nucleoside triphosphate + Formate (R05046, EC 3.5.4.16). Catalysed by GTP cyclohydrolase IB: HUE57_14890.
3. 2,5-Diaminopyrimidine nucleoside triphosphate <=> 2,5-Diamino-6-(5'-triphosphoryl-3',4'-trihydroxy-2'-oxopentyl)-amino-4-oxopyrimidine (R05048, EC 3.5.4.16). Catalysed by GTP cyclohydrolase IB: HUE57_14890.
4. 2,5-Diamino-6-(5'-triphosphoryl-3',4'-trihydroxy-2'-oxopentyl)-amino-4-oxopyrimidine => 7,8-Dihydroneopterin 3'-triphosphate. 7,8-Dihydroneopterin 3'-triphosphate + H2O <=> 2,5-Diamino-6-(5'-triphosphoryl-3',4'-trihydroxy-2'-oxopentyl)-amino-4-oxopyrimidine (R04639, EC 3.5.4.16). Catalysed by GTP cyclohydrolase IB: HUE57_14890.
5. 7,8-Dihydroneopterin 3'-triphosphate => Dihydroneopterin phosphate. 7,8-Dihydroneopterin 3'-triphosphate + H2O <=> Dihydroneopterin phosphate + Diphosphate (R04638, EC 3.6.1.67). Catalysed by dihydroneopterin triphosphate diphosphatase: nudB (HUE57_15185).
6. Dihydroneopterin phosphate => 7,8-Dihydroneopterin. Reaction R04621. No gene is listed for this step.
7. 7,8-Dihydroneopterin => 6-(Hydroxymethyl)-7,8-dihydropterin. 7,8-Dihydroneopterin <=> Glycolaldehyde + 6-(Hydroxymethyl)-7,8-dihydropterin (R03504, EC 4.1.2.25). Catalysed by 7,8-dihydroneopterin aldolase/epimerase/oxygenase: folB (HUE57_00745).
8. 6-(Hydroxymethyl)-7,8-dihydropterin => 6-Hydroxymethyl-7,8-dihydropterin diphosphate. ATP + 6-(Hydroxymethyl)-7,8-dihydropterin <=> AMP + 6-Hydroxymethyl-7,8-dihydropterin diphosphate (R03503, EC 2.7.6.3). Catalysed by 2-amino-4-hydroxy-6-hydroxymethyldihydropteridine diphosphokinase: folK (HUE57_00740), folK (HUE57_07995).
9. From the product of step 7: 6-(Hydroxymethyl)-7,8-dihydropterin => Dihydropteroate. 6-(Hydroxymethyl)-7,8-dihydropterin + 4-Aminobenzoate <=> Dihydropteroate + H2O (R03066, EC 2.5.1.15). Catalysed by dihydropteroate synthase: folP (HUE57_09455).
10. From the product of step 8: 6-Hydroxymethyl-7,8-dihydropterin diphosphate => Dihydropteroate. 6-Hydroxymethyl-7,8-dihydropterin diphosphate + 4-Aminobenzoate <=> Diphosphate + Dihydropteroate (R03067, EC 2.5.1.15). Catalysed by dihydropteroate synthase: folP.
11. Dihydropteroate => Dihydrofolate. ATP + Dihydropteroate + L-Glutamate <=> ADP + Orthophosphate + Dihydrofolate (R02237, EC 6.3.2.12, 6.3.2.17). Catalysed by dihydrofolate synthase / folylpolyglutamate synthase: folC (HUE57_08585).
12. Dihydrofolate <=> Tetrahydrofolate. Tetrahydrofolate + NAD+ <=> Dihydrofolate + NADH + H+ (R00936, EC 1.5.1.3). Catalysed by dihydrofolate reductase: folA (HUE57_06185). Alternatively: Tetrahydrofolate + NADP+ <=> Dihydrofolate + NADPH + H+ (R00939, EC 1.5.1.3). Catalysed by dihydrofolate reductase: folA.

PreQ1 biosynthesis, GTP => 7-Aminomethyl-7-deazaguanine (module M00988, complete in this genome):
1. GTP => Formamidopyrimidine nucleoside triphosphate. Reaction R00428 (HUE57_14890), as in step 1 of module M00126.
2. Formamidopyrimidine nucleoside triphosphate => 2,5-Diaminopyrimidine nucleoside triphosphate. Reaction R05046 (HUE57_14890), as in step 2 of module M00126.
3. 2,5-Diaminopyrimidine nucleoside triphosphate => 2,5-Diamino-6-(5'-triphosphoryl-3',4'-trihydroxy-2'-oxopentyl)-amino-4-oxopyrimidine. Reaction R05048 (HUE57_14890), as in step 3 of module M00126.
4. 2,5-Diamino-6-(5'-triphosphoryl-3',4'-trihydroxy-2'-oxopentyl)-amino-4-oxopyrimidine => 7,8-Dihydroneopterin 3'-triphosphate. Reaction R04639 (HUE57_14890), as in step 4 of module M00126.
5. 7,8-Dihydroneopterin 3'-triphosphate => 6-Carboxy-5,6,7,8-tetrahydropterin. 7,8-Dihydroneopterin 3'-triphosphate + H2O <=> 6-Carboxy-5,6,7,8-tetrahydropterin + Acetaldehyde + Triphosphate (R09959, EC 4.1.2.50). Catalysed by 6-pyruvoyltetrahydropterin/6-carboxytetrahydropterin synthase: queD (HUE57_14885).
6. 6-Carboxy-5,6,7,8-tetrahydropterin => 7-Carboxy-7-carbaguanine. 6-Carboxy-5,6,7,8-tetrahydropterin <=> 7-Carboxy-7-carbaguanine + Ammonia (R10002, EC 4.3.99.3). Catalysed by 7-carboxy-7-deazaguanine synthase: queE (HUE57_15100).
7. 7-Carboxy-7-carbaguanine => 7-Cyano-7-carbaguanine. 2 ATP + Ammonia + 7-Carboxy-7-carbaguanine <=> 2 AMP + 2 Diphosphate + 7-Cyano-7-carbaguanine (R09978, EC 6.3.4.20). Catalysed by 7-cyano-7-deazaguanine synthase: queC (HUE57_15095).
8. 7-Cyano-7-carbaguanine => 7-Aminomethyl-7-carbaguanine. 7-Aminomethyl-7-carbaguanine + 2 NADP+ <=> 7-Cyano-7-carbaguanine + 2 NADPH + 2 H+ (R07605, EC 1.7.1.13). Catalysed by 7-cyano-7-deazaguanine reductase: queF (HUE57_10140).

Molybdenum cofactor biosynthesis, GTP => molybdenum cofactor (module M00880, complete in this genome):
1. GTP => (8S)-3',8-Cyclo-7,8-dihydroguanosine 5'-triphosphate. GTP + S-Adenosyl-L-methionine + Reduced acceptor <=> (8S)-3',8-Cyclo-7,8-dihydroguanosine 5'-triphosphate + 5'-Deoxyadenosine + L-Methionine + Acceptor (R09394, EC 4.1.99.22). Catalysed by GTP 3',8-cyclase: moaA (HUE57_00595).
2. (8S)-3',8-Cyclo-7,8-dihydroguanosine 5'-triphosphate => Precursor Z. (8S)-3',8-Cyclo-7,8-dihydroguanosine 5'-triphosphate + H2O <=> Precursor Z + Diphosphate (R11372, EC 4.6.1.17). Catalysed by cyclic pyranopterin monophosphate synthase: moaC (HUE57_17965).
3. Precursor Z => Molybdopterin. Precursor Z + 2 Thiocarboxy-[sulfur-carrier protein] <=> Molybdopterin + 2 Sulfur-carrier protein (R09395, EC 2.8.1.12). Catalysed by molybdopterin synthase catalytic subunit: HUE57_17975.
4. Molybdopterin => Adenylated molybdopterin. ATP + Molybdopterin <=> Diphosphate + Adenylated molybdopterin (R09726, EC 2.7.7.75). Catalysed by molybdopterin adenylyltransferase: mog (HUE57_10355).
5. Adenylated molybdopterin => Molybdoenzyme molybdenum cofactor. Adenylated molybdopterin + Molybdate <=> Molybdoenzyme molybdenum cofactor + AMP + H2O (R09735, EC 2.10.1.1). Catalysed by molybdopterin molybdotransferase: HUE57_14730.

Further reactions:
* GTP => 2,5-Diamino-6-(5-phospho-D-ribosylamino)pyrimidin-4(3H)-one. GTP + 4 H2O <=> Formate + 2,5-Diamino-6-(5-phospho-D-ribosylamino)pyrimidin-4(3H)-one + 2 Orthophosphate (R00425, EC 3.5.4.25). Catalysed by 3,4-dihydroxy 2-butanone 4-phosphate synthase / GTP cyclohydrolase II: ribB (HUE57_14940).
* 7,8-Dihydroneopterin 3'-triphosphate => 6-Pyruvoyltetrahydropterin. 7,8-Dihydroneopterin 3'-triphosphate <=> 6-Pyruvoyltetrahydropterin + Triphosphate (R04286, EC 4.2.3.12). Catalysed by 6-pyruvoyltetrahydropterin/6-carboxytetrahydropterin synthase: queD.
* 7,8-Dihydroneopterin => 7,8-Dihydroxanthopterin. 7,8-Dihydroneopterin + Oxygen <=> 7,8-Dihydroxanthopterin + Formate + Glycolaldehyde (R11037, EC 1.13.11.81). Catalysed by 7,8-dihydroneopterin aldolase/epimerase/oxygenase: folB.
* 7,8-Dihydroneopterin <=> 7,8-Dihydromonapterin (R11073, EC 5.1.99.8). Catalysed by 7,8-dihydroneopterin aldolase/epimerase/oxygenase: folB.
* Dihydrofolate <=> Folate. Dihydrofolate + NAD+ <=> Folate + NADH + H+ (R02235, EC 1.5.1.3). Catalysed by dihydrofolate reductase: folA.
* Folate => Tetrahydrofolate. Tetrahydrofolate + 2 NAD+ <=> Folate + 2 NADH + 2 H+ (R00937, EC 1.5.1.3). Catalysed by dihydrofolate reductase: folA.
* Tetrahydrofolate <=> THF-L-glutamate. ATP + Tetrahydrofolate + L-Glutamate <=> ADP + Orthophosphate + THF-L-glutamate (R00942, EC 6.3.2.17). Catalysed by dihydrofolate synthase / folylpolyglutamate synthase: folC.
* Folate => Tetrahydrofolate. Tetrahydrofolate + 2 NADP+ <=> Folate + 2 NADPH + 2 H+ (R00940, EC 1.5.1.3). Catalysed by dihydrofolate reductase: folA.
* Dihydrofolate <=> Folate. Dihydrofolate + NADP+ <=> Folate + NADPH + H+ (R02236, EC 1.5.1.3). Catalysed by dihydrofolate reductase: folA.
* 4a-Hydroxytetrahydrobiopterin => Dihydrobiopterin. 4a-Hydroxytetrahydrobiopterin <=> Dihydrobiopterin + H2O (R04734, EC 4.2.1.96). Catalysed by 4a-hydroxytetrahydrobiopterin dehydratase: HUE57_13195.
* 7,8-Dihydrobiopterin => Tetrahydrobiopterin. Tetrahydrobiopterin + NADP+ <=> 7,8-Dihydrobiopterin + NADPH + H+ (R11765, EC 1.5.1.3, 1.5.1.33). Catalysed by dihydrofolate reductase: folA; pteridine reductase: HUE57_00680.
* Molybdoenzyme molybdenum cofactor => Guanylyl molybdenum cofactor. Molybdoenzyme molybdenum cofactor + GTP <=> Guanylyl molybdenum cofactor + Diphosphate (R11581, EC 2.7.7.77). Catalysed by molybdenum cofactor guanylyltransferase: mobA (HUE57_14720).
* 4-Amino-4-deoxychorismate => 4-Aminobenzoate. 4-Amino-4-deoxychorismate <=> 4-Aminobenzoate + Pyruvate (R05553, EC 4.1.3.38). Catalysed by 4-amino-4-deoxychorismate lyase: pabC (HUE57_11920).
* Biopterin => Tetrahydrobiopterin. Tetrahydrobiopterin + 2 NADP+ <=> Biopterin + 2 NADPH + 2 H+ (R01812, EC 1.5.1.33). Catalysed by pteridine reductase: HUE57_00680.
* Biopterin => 7,8-Dihydrobiopterin. 7,8-Dihydrobiopterin + NADP+ <=> Biopterin + NADPH + H+ (R12644, EC 1.5.1.33). Catalysed by pteridine reductase: HUE57_00680.
* THF-polyglutamate <=> THF-polyglutamate. ATP + THF-polyglutamate(n) + L-Glutamate <=> ADP + Orthophosphate + THF-polyglutamate(n+1) (R04241, EC 6.3.2.17). Catalysed by dihydrofolate synthase / folylpolyglutamate synthase: folC.

Modules complete in this genome:
* Tetrahydrofolate biosynthesis, GTP => THF (M00126)
* Molybdenum cofactor biosynthesis, GTP => molybdenum cofactor (M00880)
* PreQ1 biosynthesis, GTP => 7-Aminomethyl-7-deazaguanine (M00988)
